Organism: Pangasianodon hypophthalmus. Proteins placed by automatic annotation (unreviewed entries).

Member: 3-hydroxyacyl-[acyl-carrier-protein] dehydratase (EC 4.2.1.59); 3-oxoacyl-[acyl-carrier-protein] reductase (EC 1.1.1.100); beta-ketoacyl-[acyl-carrier-protein] synthase I (EC 2.3.1.41); [acyl-carrier-protein] S-malonyltransferase (EC 2.3.1.39); enoyl-[acyl-carrier-protein] reductase (NADPH, Re-specific) (EC 1.3.1.39); enoyl-[acyl-carrier-protein] reductase (EC 1.3.1.104); oleoyl-[acyl-carrier-protein] hydrolase (EC 3.1.2.14); [acyl-carrier-protein] S-acetyltransferase (EC 2.3.1.38). Genes: PHYPO_G00036840 (A0A5N5MNA2)
  a (3R)-hydroxyacyl-[ACP] = a (2E)-enoyl-[ACP] + H2O [RHEA:13097]
  (3R)-hydroxydecanoyl-[ACP] = (2E)-decenoyl-[ACP] + H2O [RHEA:41860]
  a (3R)-hydroxyacyl-[ACP] + NADP(+) = a 3-oxoacyl-[ACP] + NADPH + H(+) [RHEA:17397]
  a fatty acyl-[ACP] + malonyl-[ACP] + H(+) = a 3-oxoacyl-[ACP] + holo-[ACP] + CO2 [RHEA:22836]
  holo-[ACP] + malonyl-CoA = malonyl-[ACP] + CoA [RHEA:41792]
  decanoyl-[ACP] + malonyl-[ACP] + H(+) = 3-oxododecanoyl-[ACP] + holo-[ACP] + CO2 [RHEA:41868]
  hexanoyl-[ACP] + malonyl-[ACP] + H(+) = 3-oxooctanoyl-[ACP] + holo-[ACP] + CO2 [RHEA:41836]
  octanoyl-[ACP] + malonyl-[ACP] + H(+) = 3-oxodecanoyl-[ACP] + holo-[ACP] + CO2 [RHEA:41852]
  tetradecanoyl-[ACP] + malonyl-[ACP] + H(+) = 3-oxohexadecanoyl-[ACP] + holo-[ACP] + CO2 [RHEA:41900]
  dodecanoyl-[ACP] + malonyl-[ACP] + H(+) = 3-oxotetradecanoyl-[ACP] + holo-[ACP] + CO2 [RHEA:41884]
  butanoyl-[ACP] + malonyl-[ACP] + H(+) = 3-oxohexanoyl-[ACP] + holo-[ACP] + CO2 [RHEA:41820]
  a 2,3-saturated acyl-[ACP] + NADP(+) = a (2E)-enoyl-[ACP] + NADPH + H(+) [RHEA:22564]
  (3R)-hydroxyhexadecanoyl-[ACP] = (2E)-hexadecenoyl-[ACP] + H2O [RHEA:41908]
  (3R)-hydroxytetradecanoyl-[ACP] = (2E)-tetradecenoyl-[ACP] + H2O [RHEA:41892]
  3-oxohexanoyl-[ACP] + NADPH + H(+) = (3R)-hydroxyhexanoyl-[ACP] + NADP(+) [RHEA:41824]
  hexadecanoyl-[ACP] + malonyl-[ACP] + H(+) = 3-oxooctadecanoyl-[ACP] + holo-[ACP] + CO2 [RHEA:41916]
  3-oxooctanoyl-[ACP] + NADPH + H(+) = (3R)-hydroxyoctanoyl-[ACP] + NADP(+) [RHEA:41840]
  (3R)-hydroxyoctanoyl-[ACP] = (2E)-octenoyl-[ACP] + H2O [RHEA:41844]
  (3R)-hydroxybutanoyl-[ACP] = (2E)-butenoyl-[ACP] + H2O [RHEA:41808]
  (3R)-hydroxydodecanoyl-[ACP] = (2E)-dodecenoyl-[ACP] + H2O [RHEA:41876]
  (3R)-hydroxyhexanoyl-[ACP] = (2E)-hexenoyl-[ACP] + H2O [RHEA:41828]
  3-oxodecanoyl-[ACP] + NADPH + H(+) = (3R)-hydroxydecanoyl-[ACP] + NADP(+) [RHEA:41856]
  3-oxobutanoyl-[ACP] + NADPH + H(+) = (3R)-hydroxybutanoyl-[ACP] + NADP(+) [RHEA:41804]
  3-oxohexadecanoyl-[ACP] + NADPH + H(+) = (3R)-hydroxyhexadecanoyl-[ACP] + NADP(+) [RHEA:41904]
  (2E)-butenoyl-[ACP] + NADPH + H(+) = butanoyl-[ACP] + NADP(+) [RHEA:41812]
  3-oxooctadecanoyl-[ACP] + NADPH + H(+) = (3R)-hydroxyoctadecanoyl-[ACP] + NADP(+) [RHEA:41920]
  tetradecanoyl-[ACP] + H2O = tetradecanoate + holo-[ACP] + H(+) [RHEA:30123]
  (2E)-octenoyl-[ACP] + NADPH + H(+) = octanoyl-[ACP] + NADP(+) [RHEA:41848]
  (3R)-hydroxyoctadecanoyl-[ACP] = (2E)-octadecenoyl-[ACP] + H2O [RHEA:41924]
  (2E)-hexenoyl-[ACP] + NADPH + H(+) = hexanoyl-[ACP] + NADP(+) [RHEA:41832]
  (2E)-hexadecenoyl-[ACP] + NADPH + H(+) = hexadecanoyl-[ACP] + NADP(+) [RHEA:41912]
  (2E)-tetradecenoyl-[ACP] + NADPH + H(+) = tetradecanoyl-[ACP] + NADP(+) [RHEA:41896]
  hexadecanoyl-[ACP] + H2O = hexadecanoate + holo-[ACP] + H(+) [RHEA:41932]
  acetyl-[ACP] + malonyl-[ACP] + H(+) = 3-oxobutanoyl-[ACP] + holo-[ACP] + CO2 [RHEA:41800]
  3-oxotetradecanoyl-[ACP] + NADPH + H(+) = (3R)-hydroxytetradecanoyl-[ACP] + NADP(+) [RHEA:41888]
  3-oxododecanoyl-[ACP] + NADPH + H(+) = (3R)-hydroxydodecanoyl-[ACP] + NADP(+) [RHEA:41872]
  (2E)-decenoyl-[ACP] + NADPH + H(+) = decanoyl-[ACP] + NADP(+) [RHEA:41864]
  (2E)-dodecenoyl-[ACP] + NADPH + H(+) = dodecanoyl-[ACP] + NADP(+) [RHEA:41880]
  (2E)-octadecenoyl-[ACP] + NADPH + H(+) = octadecanoyl-[ACP] + NADP(+) [RHEA:41928]
  holo-[ACP] + acetyl-CoA = acetyl-[ACP] + CoA [RHEA:41788]
Member: very-long-chain 3-oxoacyl-CoA synthase (EC 2.3.1.199). Genes: ELOVL1 (PHYPO_G00123750, A0A5N5KZM6), ELOVL7 (PHYPO_G00078360, A0A5N5LN29), ELOVL4 (PHYPO_G00075540, A0A5N5LVM5), ELOVL1 (PHYPO_G00028030, A0A5N5MY27), ELOVL7 (PHYPO_G00230790, A0A5N5NKK3), ELOVL4 (PHYPO_G00001180, A0A5N5Q503)
  a very-long-chain acyl-CoA + malonyl-CoA + H(+) = a very-long-chain 3-oxoacyl-CoA + CO2 + CoA [RHEA:32727]
Member: very-long-chain 3-oxoacyl-CoA synthase (EC 2.3.1.199). Genes: ELOVL6 (PHYPO_G00218860, A0A5N5NVI2)
  a very-long-chain acyl-CoA + malonyl-CoA + H(+) = a very-long-chain 3-oxoacyl-CoA + CO2 + CoA [RHEA:32727]
  hexadecanoyl-CoA + malonyl-CoA + H(+) = 3-oxooctadecanoyl-CoA + CO2 + CoA [RHEA:35315]
  (9Z,12Z)-octadecadienoyl-CoA + malonyl-CoA + H(+) = (11Z,14Z)-3-oxoicosa-11,14-dienoyl-CoA + CO2 + CoA [RHEA:36503]
  (9Z,12Z,15Z)-octadecatrienoyl-CoA + malonyl-CoA + H(+) = (11Z,14Z,17Z)-3-oxoeicosatrienoyl-CoA + CO2 + CoA [RHEA:36523]
  (9Z)-octadecenoyl-CoA + malonyl-CoA + H(+) = 3-oxo-(11Z)-eicosenoyl-CoA + CO2 + CoA [RHEA:36511]
  (9Z)-hexadecenoyl-CoA + malonyl-CoA + H(+) = 3-oxo-(11Z)-octadecenoyl-CoA + CO2 + CoA [RHEA:39675]
  dodecanoyl-CoA + malonyl-CoA + H(+) = 3-oxotetradecanoyl-CoA + CO2 + CoA [RHEA:60140]
  tetradecanoyl-CoA + malonyl-CoA + H(+) = 3-oxohexadecanoyl-CoA + CO2 + CoA [RHEA:39167]
Member: [acyl-carrier-protein] S-malonyltransferase (EC 2.3.1.39). Genes: PHYPO_G00090000 (A0A5N5LJ61)
  holo-[ACP] + malonyl-CoA = malonyl-[ACP] + CoA [RHEA:41792]
Member: very-long-chain (3R)-3-hydroxyacyl-CoA dehydratase (EC 4.2.1.134). Genes: PHYPO_G00029700 (A0A5N5MWR6), PHYPO_G00214300 (A0A5N5P6G8), PHYPO_G00204960 (A0A5N5PDQ7), PHYPO_G00195360 (A0A5N5PIL1), PHYPO_G00196100 (A0A5N5PKL0)
  a very-long-chain (3R)-3-hydroxyacyl-CoA = a very-long-chain (2E)-enoyl-CoA + H2O [RHEA:45812]
  (3R)-hydroxyhexadecanoyl-CoA = (2E)-hexadecenoyl-CoA + H2O [RHEA:39159]

Pathway: fatty acid biosynthesis (lipid metabolism) in Pangasianodon hypophthalmus.
